MapMan bin: RNA biosynthesis > RNA polymerase II-dependent transcription > transcription co-activation > MEDIATOR complex > head module > component MED18
Species: Helianthus annuus
Database: MapMan bin assignment (PLAZA 5.0)
Identifier: 15.3.4.4.1.5
Parent bin: RNA biosynthesis > RNA polymerase II-dependent transcription > transcription co-activation > MEDIATOR complex > head module

Genes assigned to this bin (1):
- HanXRQChr04g0104391
